# Pyruvate metabolism - Diaphorina citri (Asian citrus psyllid)
KEGG pathway dci00620
Organism: Diaphorina citri (Asian citrus psyllid) (Eukaryotes > Animals > Insects > other Insecta)
Genes are placed on KEGG's reference pathway by orthology. The organism may not use every step.
Class: Metabolism > Carbohydrate metabolism

Pyruvate oxidation, pyruvate => acetyl-CoA (module M00307, complete in this genome):
1) Pyruvate + Thiamin diphosphate => 2-(alpha-Hydroxyethyl)thiamine diphosphate. Pyruvate + Thiamin diphosphate <=> 2-(alpha-Hydroxyethyl)thiamine diphosphate + CO2 (R00014, EC 1.2.4.1). Catalysed by pyruvate dehydrogenase E1 component subunit alpha: 103511856, 103522423, 103522435; pyruvate dehydrogenase E1 component subunit beta: 103507242.
2) 2-(alpha-Hydroxyethyl)thiamine diphosphate + Enzyme N6-(lipoyl)lysine <=> [Dihydrolipoyllysine-residue acetyltransferase] S-acetyldihydrolipoyllysine + Thiamin diphosphate (R03270, EC 1.2.4.1). Catalysed by pyruvate dehydrogenase E1 component subunit alpha: 103511856, 103522423, 103522435; pyruvate dehydrogenase E1 component subunit beta: 103507242.
3) [Dihydrolipoyllysine-residue acetyltransferase] S-acetyldihydrolipoyllysine <=> Acetyl-CoA + Enzyme N6-(dihydrolipoyl)lysine. Acetyl-CoA + Enzyme N6-(dihydrolipoyl)lysine <=> CoA + [Dihydrolipoyllysine-residue acetyltransferase] S-acetyldihydrolipoyllysine (R02569, EC 2.3.1.12). Catalysed by pyruvate dehydrogenase E2 component (dihydrolipoyllysine-residue acetyltransferase): 103512808, 108251815.
Alternative to steps 1-3: Pyruvate => Acetyl-CoA. Pyruvate + CoA + NAD+ <=> Acetyl-CoA + CO2 + NADH + H+ (R00209, EC 1.2.1.104). Catalysed by pyruvate dehydrogenase E1 component subunit alpha: 103511856, 103522423, 103522435; pyruvate dehydrogenase E1 component subunit beta: 103507242; dihydrolipoyl dehydrogenase: 103519443, 103525038; pyruvate dehydrogenase E2 component (dihydrolipoyllysine-residue acetyltransferase): 103512808, 108251815.
4) Enzyme N6-(dihydrolipoyl)lysine <=> Enzyme N6-(lipoyl)lysine. Enzyme N6-(dihydrolipoyl)lysine + NAD+ <=> Enzyme N6-(lipoyl)lysine + NADH + H+ (R07618, EC 1.8.1.4). Catalysed by dihydrolipoyl dehydrogenase: 103519443, 103525038.

Further reactions:
(S)-Malate <=> Pyruvate + CO2. (S)-Malate + NADP+ <=> Pyruvate + CO2 + NADPH + H+ (R00216, EC 1.1.1.40). Catalysed by malate dehydrogenase (oxaloacetate-decarboxylating)(NADP+): 103519081, 103519110.
Oxaloacetate <=> (S)-Malate. (S)-Malate + NAD+ <=> Oxaloacetate + NADH + H+ (R00342, EC 1.1.1.37). Catalysed by malate dehydrogenase: 103519440; malate dehydrogenase: 103506933, 113467487; malate dehydrogenase: 103509286.
Phosphoenolpyruvate => Pyruvate. ATP + Pyruvate <=> ADP + Phosphoenolpyruvate (R00200, EC 2.7.1.40). Catalysed by pyruvate kinase: 103512225, 103517401, 103517402.
Acetyl phosphate => Acetate. Acetyl phosphate + H2O <=> Acetate + Orthophosphate (R00317, EC 3.6.1.7). Catalysed by acylphosphatase: 103513201, 113467491.
Acetyl-CoA => Acetoacetyl-CoA. 2 Acetyl-CoA <=> CoA + Acetoacetyl-CoA (R00238, EC 2.3.1.9). Catalysed by acetyl-CoA C-acetyltransferase: 103515464, 103515471, 103519884, Acat1 (108252649).
Pyruvate => Oxaloacetate. ATP + Pyruvate + HCO3- <=> ADP + Orthophosphate + Oxaloacetate (R00344, EC 6.4.1.1). Catalysed by pyruvate carboxylase: PCB (103506729), 103513773.
Acetyl-CoA => Malonyl-CoA. ATP + Acetyl-CoA + HCO3- <=> ADP + Orthophosphate + Malonyl-CoA (R00742, EC 6.4.1.2). Catalysed by acetyl-CoA carboxylase / biotin carboxylase 1: 103507248.
Phosphoenolpyruvate => Pyruvate. Nucleoside triphosphate + Pyruvate <=> NDP + Phosphoenolpyruvate (R02320, EC 2.7.1.40). Catalysed by pyruvate kinase: 103512225, 103517401, 103517402.
Oxaloacetate <=> Phosphoenolpyruvate. GTP + Oxaloacetate <=> GDP + Phosphoenolpyruvate + CO2 (R00431, EC 4.1.1.32). Catalysed by phosphoenolpyruvate carboxykinase (GTP): 103509504, 103518761, 103518763.
Oxaloacetate <=> Phosphoenolpyruvate. ITP + Oxaloacetate <=> IDP + Phosphoenolpyruvate + CO2 (R00726, EC 4.1.1.32). Catalysed by phosphoenolpyruvate carboxykinase (GTP): 103509504, 103518761, 103518763.
(S)-Malate <=> Fumarate. (S)-Malate <=> Fumarate + H2O (R01082, EC 4.2.1.2). Catalysed by fumarate hydratase, class II: 103512153, 103520977, 103522343.
(S)-Lactate <=> Pyruvate. (S)-Lactate + NAD+ <=> Pyruvate + NADH + H+ (R00703, EC 1.1.1.27). Catalysed by L-lactate dehydrogenase: 103507712, 103507882.
Ethanol <=> Acetaldehyde. Ethanol + NADP+ <=> Acetaldehyde + NADPH + H+ (R00746, EC 1.1.1.2). Catalysed by alcohol dehydrogenase (NADP+): 103513597.
Acetaldehyde <=> Acetate. Acetaldehyde + NAD+ + H2O <=> Acetate + NADH + H+ (R00710, EC 1.2.1.3). Catalysed by aldehyde dehydrogenase (NAD+): Aldh (103513271), 103514281; aldehyde dehydrogenase family 7 member A1: Aldh7A1 (103507305).
Ethanol <=> Acetaldehyde. Ethanol + NAD+ <=> Acetaldehyde + NADH + H+ (R00754, EC 1.1.1.1). Catalysed by S-(hydroxymethyl)glutathione dehydrogenase / alcohol dehydrogenase: Fdh (103513050).
(R)-S-Lactoylglutathione => (R)-Lactate. (R)-S-Lactoylglutathione + H2O <=> Glutathione + (R)-Lactate (R01736, EC 3.1.2.6). Catalysed by hydroxyacylglutathione hydrolase: 103512237, 103512238, 103523590.
(R)-Lactaldehyde <=> Methylglyoxal. (R)-Lactaldehyde + NAD+ <=> Methylglyoxal + NADH + H+ (R02527, EC 1.1.1.79). Catalysed by glyoxylate/hydroxypyruvate reductase: 103506693, 108251832.
(R)-S-Lactoylglutathione <=> Methylglyoxal. (R)-S-Lactoylglutathione <=> Glutathione + Methylglyoxal (R02530, EC 4.4.1.5). Catalysed by lactoylglutathione lyase: Glo1 (103507437).

Modules complete in this genome:
Pyruvate oxidation, pyruvate => acetyl-CoA (M00307)
